A KEGG organism pathway
Organism: Janthinobacterium lividum (Prokaryotes > Bacteria > Betaproteobacteria > Janthinobacterium)
The steps and any description are KEGG's general ones. This genome's genes are matched to them by orthology.

Reaction sequence 1:
Step 1: D-Fructose 6-phosphate <=> D-Mannose 6-phosphate. D-Mannose 6-phosphate <=> D-Fructose 6-phosphate (R00772, EC 5.3.1.8). Catalysed by mannose-1-phosphate guanylyltransferase / mannose-6-phosphate isomerase: G3257_08350, G3257_27305.
Step 2: D-Mannose 6-phosphate <=> D-Mannose 1-phosphate (R01818, EC 5.4.2.8). Catalysed by phosphomannomutase / phosphoglucomutase: G3257_25575.
Step 3: D-Mannose 1-phosphate => GDP-mannose. GTP + D-Mannose 1-phosphate <=> Diphosphate + GDP-mannose (R00885, EC 2.7.7.13). Catalysed by mannose-1-phosphate guanylyltransferase / mannose-6-phosphate isomerase: G3257_08350, G3257_27305.

Further reactions:
  D-Fructose => D-Fructose 6-phosphate. ATP + D-Fructose <=> ADP + D-Fructose 6-phosphate (R00760, EC 2.7.1.4). Catalysed by fructokinase: G3257_12845.
  D-Fructose 6-phosphate => D-Fructose 1,6-bisphosphate. ATP + D-Fructose 6-phosphate <=> ADP + D-Fructose 1,6-bisphosphate (R00756, EC 2.7.1.11). Catalysed by ATP-dependent phosphofructokinase / diphosphate-dependent phosphofructokinase: G3257_27000.
  D-Fructose 1,6-bisphosphate => D-Fructose 6-phosphate. D-Fructose 1,6-bisphosphate + H2O <=> D-Fructose 6-phosphate + Orthophosphate (R00762, EC 3.1.3.11). Catalysed by fructose-1,6-bisphosphatase I: G3257_24735.
  D-Fructose 6-phosphate <=> D-Fructose 1,6-bisphosphate. Diphosphate + D-Fructose 6-phosphate <=> Orthophosphate + D-Fructose 1,6-bisphosphate (R00764, EC 2.7.1.90). Catalysed by ATP-dependent phosphofructokinase / diphosphate-dependent phosphofructokinase: G3257_27000.
  D-Fructose 1,6-bisphosphate <=> D-Glyceraldehyde 3-phosphate. D-Fructose 1,6-bisphosphate <=> Glycerone phosphate + D-Glyceraldehyde 3-phosphate (R01068, EC 4.1.2.13). Catalysed by fructose-bisphosphate aldolase, class II: G3257_26860.
  D-Glyceraldehyde 3-phosphate <=> Glycerone phosphate (R01015, EC 5.3.1.1). Catalysed by triosephosphate isomerase (TIM): G3257_21380.
  D-Fructose 1-phosphate <=> Glycerone phosphate + D-Glyceraldehyde (R02568, EC 4.1.2.13). Catalysed by fructose-bisphosphate aldolase, class II: G3257_26860.
  D-Mannose => D-Mannose 6-phosphate. Protein N(pi)-phospho-L-histidine + D-Mannose <=> Protein histidine + D-Mannose 6-phosphate (R02630, EC 2.7.1.191). Catalysed by mannose PTS system EIIA component: G3257_04745.
  GDP-mannose => GDP-D-mannuronate. GDP-mannose + H2O + 2 NAD+ <=> GDP-D-mannuronate + 2 NADH + 2 H+ (R00880, EC 1.1.1.132). Catalysed by GDP-mannose 6-dehydrogenase: G3257_08340.
  2,4-Diketo-3-deoxy-L-fuconate => (S)-Lactate. 2,4-Diketo-3-deoxy-L-fuconate + H2O <=> (S)-Lactate + Pyruvate (R10691, EC 3.7.1.26). Catalysed by 2,4-didehydro-3-deoxy-L-rhamnonate hydrolase: G3257_07680, G3257_26445.
  L-Fucose => L-Fucono-1,5-lactone. L-Fucose + NAD+ <=> L-Fucono-1,5-lactone + NADH + H+ (R08926, EC 1.1.1.122). Catalysed by D-threo-aldose 1-dehydrogenase: G3257_07660, G3257_15070.
  L-Fucono-1,5-lactone => L-Fuconate. L-Fucono-1,5-lactone + H2O <=> L-Fuconate (R10689, EC 3.1.1.120). Catalysed by L-fucono-1,5-lactonase: G3257_07665.
  2-Dehydro-3-deoxy-L-fuconate => 2,4-Diketo-3-deoxy-L-fuconate. 2-Dehydro-3-deoxy-L-fuconate + NAD+ <=> 2,4-Diketo-3-deoxy-L-fuconate + NADH + H+ (R10690, EC 1.1.1.434). Catalysed by 2-dehydro-3-deoxy-L-fuconate 4-dehydrogenase: G3257_07675.
  Mannitol <=> D-Fructose. Mannitol + NAD+ <=> D-Fructose + NADH + H+ (R00868, EC 1.1.1.67). Catalysed by mannitol 2-dehydrogenase: G3257_10545.
  D-Mannitol 1-phosphate <=> Mannitol. D-Mannitol 1-phosphate + H2O <=> Mannitol + Orthophosphate (R02167, EC 3.1.3.22). Catalysed by mannitol-1-/sugar-/sorbitol-6-phosphatase: G3257_12140.

Other genes on the map:
  G3257_12840: AGE family epimerase/isomerase [K29027; EC 5.3.1.7]

Compounds on the reference map, across all species:
D-Fructose 6-phosphate; D-Fructose; GDP-mannose; Glycerone phosphate; D-Glyceraldehyde 3-phosphate; D-Mannose; (S)-Lactate; L-Sorbose; alpha-D-Glucose; D-Mannose 6-phosphate; GDP-L-fucose; D-Fructose 1,6-bisphosphate; Mannitol; (S)-Lactaldehyde; Mannan; L-Rhamnose; D-Glyceraldehyde; D-Mannose 1-phosphate; D-Mannitol 1-phosphate; beta-D-Fructose 2,6-bisphosphate; D-Sorbitol; L-Rhamnulose; GDP-D-mannuronate; L-Fucose; D-Fructose 1-phosphate; Sorbitol 6-phosphate; L-Fuculose 1-phosphate; L-Rhamnulose 1-phosphate; GDP-4-dehydro-6-deoxy-D-mannose; Fructan; D-Allose; L-Fuconate; L-Fuculose; (Alginate)n; L-Rhamnonate; L-Rhamnofuranose; 1,4-beta-D-Mannan; Sorbose 1-phosphate; D-Allose 6-phosphate; GDP-6-deoxy-D-talose; L-Fucose 1-phosphate; L-Rhamnono-1,4-lactone; GDP-6-deoxy-D-mannose; beta-D-Fructose 2-phosphate; 2-Dehydro-3-deoxy-L-fuconate; 2-Dehydro-3-deoxy-L-rhamnonate; (beta-D-Mannuronate)n; Oligouronide with 4-deoxy-alpha-L-erythro-hex-4-enopyranuronosyl group; ADP-mannose; 2-(alpha-D-Mannosyl)-3-phosphoglycerate; 2-O-(alpha-D-Mannosyl)-D-glycerate; L-Fucono-1,5-lactone; D-Allulose 6-phosphate; 2,4-Diketo-3-deoxy-L-fuconate; beta-L-Fucopyranose

This pathway is Fructose and mannose metabolism - Janthinobacterium lividum.
KEGG pathway jlv00051
Class: Metabolism > Carbohydrate metabolism

Modules complete in this genome:
  GDP-Man biosynthesis, Fru-6P => GDP-Man (M01000)

Related pathways:
  Glycolysis / Gluconeogenesis; Galactose metabolism; Ascorbate and aldarate metabolism; Amino sugar and nucleotide sugar metabolism; Pyruvate metabolism
